A KEGG organism pathway
Organism: Vagococcus teuberi (Prokaryotes > Bacteria > Bacilli > Vagococcus)
Genes are placed on KEGG's reference pathway by orthology. The organism may not use every step.

Reactions:
* Chloroacetic acid => Glycolate. Chloroacetic acid + H2O <=> Glycolate + Hydrochloric acid (R05287, EC 3.8.1.2). Catalysed by 2-haloacid dehalogenase: BHY08_01215.
* 4-Chlorocatechol => 5-Chloro-2-hydroxymuconic semialdehyde. 4-Chlorocatechol + Oxygen <=> 5-Chloro-2-hydroxymuconic semialdehyde (R05406, EC 1.13.11.2). Catalysed by catechol 2,3-dioxygenase: BHY08_04750, BHY08_07025.

The pathway described above: Chlorocyclohexane and chlorobenzene degradation - Vagococcus teuberi
KEGG pathway vte00361
Class: Metabolism > Xenobiotics biodegradation and metabolism
